Pathway: Nitrotoluene degradation - Candidatus Thiothrix anitrata
KEGG pathway tani00633
Organism: Candidatus Thiothrix anitrata (Prokaryotes > Bacteria > other Gammaproteobacteria > Thiothrix)
The steps and any description are KEGG's general ones. This genome's genes are matched to them by orthology.
Class: Metabolism > Xenobiotics biodegradation and metabolism

[Reactions]
- 2,4-Diamino-6-nitrotoluene <=> 2,4-Diamino-6-hydroxylaminotoluene (R08034, EC 1.12.99.6). Catalysed by hydrogenase large subunit: J8380_05325; hydrogenase small subunit: J8380_05305.
- 2,4-Diamino-6-hydroxylaminotoluene <=> 2,4,6-Triaminotoluene (R08035, EC 1.8.1.22). Catalysed by dissimilatory sulfite reductase alpha subunit: dsrA (J8380_00615); dissimilatory sulfite reductase beta subunit: dsrB (J8380_00610); dissimilatory sulfite reductase flavoprotein subunit: J8380_00575.
